MapMan bin: Amino acid metabolism > biosynthesis > glutamate family > histidine > histidinol-phosphate phosphatase
Species: Dioscorea dumetorum
Database: MapMan bin assignment (PLAZA 5.0)
Identifier: 4.1.1.2.8
Parent bin: Amino acid metabolism > biosynthesis > glutamate family > histidine

Genes assigned to this bin (1):
- DDU512G0023
